Pathway: TGF-beta signaling pathway - Chelonoidis abingdonii (Abingdon island giant tortoise)
KEGG pathway cabi04350
Organism: Chelonoidis abingdonii (Abingdon island giant tortoise) (Eukaryotes > Animals > Reptiles > Testudines)
The steps and any description are KEGG's general ones. This genome's genes are matched to them by orthology.
Class: Environmental Information Processing > Signal transduction

The transforming growth factor-beta (TGF-beta) family members, which include TGF-betas, activins and bone morphogenetic proteins (BMPs), are structurally related secreted cytokines found in species ranging from worms and insects to mammals. A wide spectrum of cellular functions such as proliferation, apoptosis, differentiation and migration are regulated by TGF-beta family members. TGF-beta family member binds to the Type II receptor and recruits Type I, whereby Type II receptor phosphorylates and activates Type I. The Type I receptor, in turn, phosphorylates receptor-activated Smads ( R-Smads: Smad1, Smad2, Smad3, Smad5, and Smad8). Once phosphorylated, R-Smads associate with the co-mediator Smad, Smad4, and the heteromeric complex then translocates into the nucleus. In the nucleus, Smad complexes activate specific genes through cooperative interactions with other DNA-binding and coactivator (or co-repressor) proteins.

Interactions and regulation (reference wiring, genes placed by orthology):
  Key: -> activation, -| inhibition, => induced expression, =| repressed expression, --- binding, -+- dissociation, ..> indirect effect, -/- lost interaction, ... state change.
  BMP2 group (BMP2, BMP4, BMP6, 116816947 [BMP2], 116825838 [BMP2]) -> BMPR1A group (BMPR1A, BMPR1B, ACVR1, 116830587 [BMPR1B], 116830588 [BMPR1B])
  BMPR1A group -> SMAD1/SMAD5/SMAD9 (phosphorylation)
  BMPR1A group --- BMPR2/ACVR2A; the complex of HJV + NEO1
  INHBB -> BMPR1A group
  the complex of SMAD4/116832740 [SMAD4] + SMAD1/SMAD5/SMAD9 => HAMP/116822572 [HAMP]/116833674 [HAMP]
  the complex of Fe3+ + 116818669 [TF] -> TFRC
  TFRC -> TFR2
  TFR2 --- HJV
  Fe3+ --- 116818669 [TF]
  NEO1 --- HJV
  RGMA/RGMB/116823811 [RGMA] --- BMPR1A group
  SMAD1/SMAD5/SMAD9 -> SMAD4/116832740 [SMAD4]
  GREM2/GREM1 -| BMP4 group (BMP2, BMP4, BMP5, BMP6, BMP7, GDF5, GDF6, GDF7, AMH, 116816947 [BMP2], 116825838 [BMP2], 116830240 [BMP8])
  BMP4 group -> BMPR2/AMHR2
  NBL1 -| BMP4 group
  CHRD -| BMP4 group
  116816947 [BMP2] group (BMP2, BMP4, 116816947 [BMP2], 116825838 [BMP2]) -> BMPR1A group
  NOG/116836027 [NOG] -| BMP4 group
  BAMBI -| BMPR1A group
  the complex of SMAD4/116832740 [SMAD4] + SMAD1/SMAD5/SMAD9 => ID1 group (ID1, ID2, ID3, ID4)
  MAPK1 -| SMAD1/SMAD5/SMAD9; SMAD2/SMAD3
  SMAD2/SMAD3 -> SMAD4/116832740 [SMAD4]
  TMEM53/116826785 [TMEM53] -| SMAD1/SMAD5/SMAD9
  LEMD3 -| SMAD1/SMAD5/SMAD9; SMAD2/SMAD3
  THBS1 -| 116819065 [LTBP1]
  116819065 [LTBP1] -| TGFB1/TGFB2/TGFB3
  TGFB1/TGFB2/TGFB3 -> TGFBR2/116832884 [TGFBR2]
  TGFBR2/116832884 [TGFBR2] -> RHOA/116818892 [RHOA]; PPP2R1A/PPP2CB
  PPP2R1A/PPP2CB -> RPS6KB1/RPS6KB2 (dephosphorylation)
  RHOA/116818892 [RHOA] -> ROCK1
  DCN -| TGFB1/TGFB2/TGFB3
  IFNG -> SMAD6/SMAD7/116830106 [SMAD6] (indirect effect)
  SMAD6/SMAD7/116830106 [SMAD6] -| SMAD2/SMAD3; SMAD1/SMAD5/SMAD9
  SMAD6/SMAD7/116830106 [SMAD6] --- SMURF1/SMURF2
  SMURF1/SMURF2 -| TGFBR2/116832884 [TGFBR2]
  TNF -> SMAD6/SMAD7/116830106 [SMAD6] (indirect effect)
  ZFYVE9/ZFYVE16 -+- SMAD2/SMAD3
  the complex of SMAD4/116832740 [SMAD4] + SMAD2/SMAD3 -> the complex of TFDP1 + E2F5/E2F4 + RBL1
  the complex of TFDP1 + E2F5/E2F4 + RBL1 =| MYC
  MYC -| CDKN2B/116826484 [CDKN2B]
  the complex of SKP1 + CUL1 + RBX1 -| SMAD2/SMAD3
  SKI --- the complex of NCOR1 + SKIL + HDAC2/HDAC1 + SIN3A
  the complex of SKI + NCOR1 + SKIL + HDAC2/HDAC1 + SIN3A -| SMAD4/116832740 [SMAD4]
  FMOD -| TGFB1/TGFB2/TGFB3
  EMP3 --- TGFBR2/116832884 [TGFBR2]
  LRRC32/NRROS/116834698 [LRRC32] -> TGFB1/TGFB2/TGFB3 (binding/association)
  TGIF1/TGIF2 -| SMAD2/SMAD3
  the complex of SP1 + CREBBP/EP300 => CDKN2B/116826484 [CDKN2B]
  FST -| INHBA group (INHBA, INHBB, 116818851 [INHBC], 116818853 [INHBC])
  INHBA group -> ACVR2A/ACVR2B
  INHBA group -| TGFB1/TGFB2/TGFB3; NODAL/116821423 [NODAL]
  NODAL/116821423 [NODAL] -> ACVR2A/ACVR2B
  116823822 [LEFTY] -| TGFB1/TGFB2/TGFB3; NODAL/116821423 [NODAL]
  BAMBI -| ACVR1/ACVR1B
  ACVR1/ACVR1B -> SMAD2/SMAD3 (phosphorylation)
  ACVR1B/ACVR1C -> SMAD2/SMAD3 (phosphorylation)
  the complex of SMAD4/116832740 [SMAD4] + SMAD2/SMAD3 => PITX2

Genes:
  BMPR1B (116814759): bone morphogenetic protein receptor type-1B [K13578; EC 2.7.11.30]
  FBN1 (116814941): fibrillin-1 [K06825]
  TFR2 (116814953): transferrin receptor protein 2 [K23910]
  GDF6 (116815485): growth/differentiation factor 6 [K20012]
  BAMBI (116815639): BMP and activin membrane-bound inhibitor homolog isoform X1 [K10162]
  SMAD3 (116815741): mothers against decapentaplegic homolog 3 [K23605]
  SMAD1 (116816015): mothers against decapentaplegic homolog 1 isoform X1 [K04676]
  DCN (116816088): decorin [K04660]
  TMEM53 (116816405): transmembrane protein 53 isoform X1 [K28359]
  RHOA (116816496): transforming protein RhoA [K04513]
  SMAD6 (116816662): mothers against decapentaplegic homolog 6 [K04677]
  ID1 (116816796): LOW QUALITY PROTEIN: DNA-binding protein inhibitor ID-1 [K04680]
  GDF5 (116816914): growth/differentiation factor 5 [K04664]
  116816947: bone morphogenetic protein 2 [K21283]
  SMURF1 (116817549): E3 ubiquitin-protein ligase SMURF1 [K04678; EC 2.3.2.26]
  ZFYVE9 (116817906): zinc finger FYVE domain-containing protein 9 isoform X1 [K04679]
  BMP6 (116818025): bone morphogenetic protein 6 [K16620]
  ZFYVE16 (116818558): zinc finger FYVE domain-containing protein 16 isoform X1 [K04679]
  TGIF2 (116818609): homeobox protein TGIF2 [K19553]
  116818669: transferrin [K14736]
  GDF7 (116818816): growth/differentiation factor 7 [K20013]
  116818851: inhibin beta C chain [K22688]
  116818853: inhibin beta C chain [K22688]
  116818892: transforming protein RhoA-like [K04513]
  116819065: latent transforming growth factor beta binding protein 1 [K19559]
  BMP5 (116819415): bone morphogenetic protein 5 isoform X1 [K04663]
  BMP4 (116819607): bone morphogenetic protein 4 [K04662]
  RGMB (116820134): RGM domain family member B [K06847]
  E2F5 (116820635): transcription factor E2F5 [K04682]
  GREM2 (116821238): gremlin-2 isoform X1 [K23318]
  116821423: nodal [K04666]
  LEMD3 (116821816): inner nuclear membrane protein Man1 [K19410]
  BMPR2 (116821880): bone morphogenetic protein receptor type-2 isoform X1 [K04671; EC 2.7.11.30]
  PITX2 (116821939): pituitary homeobox 2 isoform X1 [K04686]
  SMAD5 (116822306): mothers against decapentaplegic homolog 5 [K16790]
  HAMP (116822565): hepcidin [K23106]
  116822572: hepcidin [K23106]
  MAPK1 (116822806): mitogen-activated protein kinase 1 [K04371; EC 2.7.11.24]
  ID4 (116822828): DNA-binding protein inhibitor ID-4 [K17695]
  TNF (116822853): tumor necrosis factor isoform X1 [K03156]
  TFRC (116823011): transferrin receptor protein 1 [K06503]
  SMAD4 (116823287): mothers against decapentaplegic homolog 4 isoform X1 [K04501]
  TFDP1 (116823341): transcription factor Dp-1 isoform X1 [K04683]
  IFNG (116823551): interferon gamma [K04687]
  116823811: repulsive guidance molecule A [K23096]
  116823822: left-right determination factor [K04668]
  BMP2 (116824056): bone morphogenetic protein 2 [K21283]
  NBL1 (116824341): neuroblastoma suppressor of tumorigenicity 1 [K19558]
  AMH (116824477): muellerian-inhibiting factor [K04665]
  HDAC2 (116824608): histone deacetylase 2 isoform X1 [K06067; EC 3.5.1.98]
  BMPR1A (116825005): bone morphogenetic protein receptor type-1A [K04673; EC 2.7.11.30]
  SMAD7 (116825468): mothers against decapentaplegic homolog 7 isoform X1 [K19631]
  CREBBP (116825530): CREB-binding protein isoform X1 [K04498; EC 2.3.1.48]
  CUL1 (116825807): cullin-1 [K03347]
  116825838: bone morphogenetic protein 2 [K21283]
  BMP7 (116826076): bone morphogenetic protein 7 isoform X1 [K16621]
  NODAL (116826173): nodal homolog [K04666]
  RGMA (116826358): repulsive guidance molecule A [K23096]
  CDKN2B (116826483): cyclin-dependent kinase inhibitor 2B [K04685]
  116826484: cyclin-dependent kinase inhibitor 2B [K04685]
  MYC (116826543): myc proto-oncogene protein [K04377]
  SKP1 (116826640): S-phase kinase-associated protein 1 [K03094]
  SKI (116826669): ski oncogene isoform X1 [K26503]
  SKIL (116826749): ski-like protein [K18499]
  116826785: transmembrane protein 53 [K28359]
  TGFBR2 (116827024): TGF-beta receptor type-2 isoform X1 [K04388; EC 2.7.11.30]
  NCOR1 (116827065): nuclear receptor corepressor 1 isoform X1 [K04650]
  RPS6KB1 (116827410): ribosomal protein S6 kinase beta-1 isoform X1 [K04688; EC 2.7.11.1]
  ACVR1B (116827804): activin receptor type-1B isoform X1 [K13567; EC 2.7.11.30]
  FMOD (116827884): fibromodulin [K08121]
  TGFB2 (116828212): transforming growth factor beta-2 proprotein [K13376]
  SP1 (116828475): transcription factor Sp1 isoform X1 [K04684]
  AMHR2 (116828478): anti-Muellerian hormone type-2 receptor [K04672; EC 2.7.11.30]
  EP300 (116829048): histone acetyltransferase p300 isoform X1 [K04498; EC 2.3.1.48]
  RBX1 (116829058): E3 ubiquitin-protein ligase RBX1 [K03868; EC 2.3.2.32]
  HDAC1 (116829153): histone deacetylase 1 [K06067; EC 3.5.1.98]
  GREM1 (116829383): gremlin-1 [K23318]
  NEO1 (116829547): neogenin [K06766]
  E2F4 (116829611): transcription factor E2F4 [K04682]
  ACVR2B (116829938): activin receptor type-2B [K13596; EC 2.7.11.30]
  ACVR1 (116829952): activin receptor type-1 isoform X1 [K04675; EC 2.7.11.30]
  ACVR1C (116830036): activin receptor type-1C isoform X1 [K13568; EC 2.7.11.30]
  RBL1 (116830055): LOW QUALITY PROTEIN: retinoblastoma-like protein 1 [K04681]
  116830106: mothers against decapentaplegic homolog 6 [K04677]
  116830240: bone morphogenetic protein 8 [K16622]
  116830587: bone morphogenetic protein receptor type-1B-like [K13578; EC 2.7.11.30]
  116830588: bone morphogenetic protein receptor type-1B-like [K13578; EC 2.7.11.30]
  TGIF1 (116830660): homeobox protein TGIF1 [K19383]
  ACVR2A (116831627): activin receptor type-2A isoform X1 [K04670; EC 2.7.11.30]
  THSD4 (116831726): thrombospondin type-1 domain-containing protein 4 [K23377]
  HJV (116831861): hemojuvelin [K23100]
  EMP3 (116832335): epithelial membrane protein 3 [K26257]
  INHBA (116832643): inhibin beta A chain [K04667]
  116832740: mothers against decapentaplegic homolog 4 [K04501]
  116832884: TGF-beta receptor type-2-like [K04388; EC 2.7.11.30]
  RPS6KB2 (116833425): ribosomal protein S6 kinase beta-2 isoform X1 [K04688; EC 2.7.11.1]
  ID2 (116833584): DNA-binding protein inhibitor ID-2 [K17693]
  116833674: hepcidin [K23106]
  TGFB1 (116833884): transforming growth factor beta-1 proprotein isoform X1 [K13375]
  INHBB (116834017): inhibin beta B chain [K22687]
  PPP2CB (116834470): serine/threonine-protein phosphatase 2A catalytic subunit beta isoform [K04382; EC 3.1.3.16]
  116834698: transforming growth factor beta activator LRRC32 [K26316]
  SMAD2 (116835549): mothers against decapentaplegic homolog 2 isoform X1 [K04500]
  FST (116835779): follistatin [K04661]
  116836027: noggin [K04658]
  SIN3A (116836248): paired amphipathic helix protein Sin3a isoform X1 [K11644]
  TGFB3 (116837512): transforming growth factor beta-3 proprotein isoform X1 [K13377]
  THBS1 (116837806): thrombospondin-1 [K16857]
  ID3 (116837968): DNA-binding protein inhibitor ID-3 [K17694]
  PPP2R1A (116838268): serine/threonine-protein phosphatase 2A 65 kDa regulatory subunit A alpha isoform isoform X1 [K03456]
  CHRD (116838546): chordin [K04657]
  ROCK1 (116839290): rho-associated protein kinase 1 [K04514; EC 2.7.11.39]
  SMURF2 (116839551): E3 ubiquitin-protein ligase SMURF2 isoform X1 [K04678; EC 2.3.2.26]
  NOG (116839576): noggin [K04658]
  SMAD9 (116839745): mothers against decapentaplegic homolog 9 isoform X1 [K16791]
  NRROS (116839798): transforming growth factor beta activator LRRC33 [K26317]
  LRRC32 (116840017): transforming growth factor beta activator LRRC32 [K26316]

Compounds on the reference map, across all species:
Fe3+

Related pathways:
  MAPK signaling pathway; Cell cycle; Ubiquitin mediated proteolysis; Apoptosis
